Escherichia coli LD93-1
=======================

Carbohydrate-active enzymes of this genome, by CAZy family (locus or protein name [GenBank protein]).
Taxonomy ID: 562
Lineage: cellular organisms; Bacteria; Pseudomonadati; Pseudomonadota; Gammaproteobacteria; Enterobacterales; Enterobacteriaceae; Escherichia
Glycoside Hydrolases (GH) in 44 proteins; GlycosylTransferases (GT) in 41 proteins; Carbohydrate Esterases (CE) in 6 proteins; Carbohydrate-Binding Modules (CBM) in 9 proteins

GH1
  GUU84_16800 (AscB) [QHJ67066.1]
  GUU84_22030 [QHJ68020.1]
  GUU84_17795 [QHJ67245.1]
GH2
  GUU84_18725 (EbgA) [QHJ67413.1]
  GUU84_11360 (UidA) [QHJ66110.1]
  GUU84_04550 [QHJ64922.1]
GH3
  GUU84_14105 (BglX) [QHJ66577.1]
  GUU84_08435 (NagZ) [QHJ65619.1]
GH4
  GUU84_11960 [QHJ66219.1]
  GUU84_21825 [QHJ67982.1]
  GUU84_01420 (MelA) [QHJ64355.1]
GH8
  GUU84_21030 (BcsZ) [QHJ67840.1]
GH13
  GUU84_21245 (MalS) [QHJ67879.1]
  GUU84_13120 (AmyA) [QHJ66422.1]
  GUU84_02030 (TreC) [QHJ64468.1]
GH23
  GUU84_18100 (MltC) [QHJ68290.1]
  GUU84_02610 (SltY) [QHJ64574.1]
  GUU84_16165 (MltF) [QHJ66959.1]
  GUU84_08860 (EmtA) [QHJ65696.1]
GH23+CBM50+CBM50
  GUU84_03715 (MltD) [QHJ64774.1]
GH24
  GUU84_11135 [QHJ66070.1]
GH25
  GUU84_13970 [QHJ66554.1]
GH31
  GUU84_00120 (YihQ) [QHJ64125.1]
  GUU84_21685 (YicI) [QHJ67957.1]
GH37
  GUU84_08880 (TreA) [QHJ65700.1]
  GUU84_20970 (TreF) [QHJ67828.1]
GH38
  GUU84_06360 (MngB) [QHJ65238.1]
GH63
  GUU84_18745 [QHJ67417.1]
GH65
  GUU84_09530 (YcjT) [QHJ65812.1]
GH73
  GUU84_08310 (FlgJ) [QHJ65594.1]
GH77
  GUU84_20320 (MalQ) [QHJ67707.1]
GH102
  GUU84_17295 (MltA) [QHJ67157.1]
GH103
  GUU84_16725 (MltB) [QHJ67051.1]
GH104
  GUU84_07310 [QHJ65408.1]
GH186
  GUU84_08150 (MdoG) [QHJ68191.1]
  GUU84_09915 [QHJ65880.1]
GHnc
  GUU84_23410 [QHJ68453.1]
  GUU84_21240 [QHJ67878.1]
  GUU84_08385 (YceG) [QHJ65609.1]
GT2
  GUU84_14710 (ArnC) [QHJ66690.1]
  GUU84_08155 (MdoH) [QHJ65565.1]
  GUU84_21495 (WaaH) [QHJ67921.1]
  GUU84_13660 [QHJ68260.1]
  GUU84_13665 [QHJ66499.1]
  GUU84_04230 [QHJ64866.1]
  GUU84_08035 (PgaC) [QHJ65544.1]
  GUU84_04630 [QHJ64936.1]
  GUU84_21040 (BcsA) [QHJ67842.1]
  GUU84_13760 (WcaE) [QHJ66517.1]
  GUU84_13780 (WcaA) [QHJ66521.1]
GT4
  GUU84_21560 [QHJ67934.1]
  GUU84_13735 (WcaI) [QHJ66513.1]
  GUU84_21535 [QHJ67929.1]
  GUU84_13705 (WcaL) [QHJ66507.1]
GT5
  GUU84_20385 (GlgA) [QHJ67718.1]
GT8
  GUU84_21550 (WaaO) [QHJ67932.1]
  GUU84_21540 [QHJ67930.1]
GT9
  GUU84_21520 (RfaF) [QHJ67926.1]
  GUU84_21565 (RfaQ) [QHJ67935.1]
  GUU84_21525 (RfaC) [QHJ67927.1]
GT19
  GUU84_03565 (LpxB) [QHJ64750.1]
GT20
  GUU84_12780 (OtsA) [QHJ66373.1]
GT26
  GUU84_22395 (RffM) [QHJ68082.1]
GT28
  GUU84_03140 (MurG) [QHJ64672.1]
GT30
  GUU84_21570 [QHJ67936.1]
GT35
  GUU84_20325 (MalP) [QHJ67708.1]
  GUU84_20380 [QHJ67717.1]
GT51
  GUU84_20220 (MrcA) [QHJ67687.1]
  GUU84_19330 (MtgA) [QHJ67525.1]
  GUU84_03400 (MrcB) [QHJ64719.1]
  GUU84_15970 (PbpC) [QHJ66921.1]
GT56
  GUU84_22385 (RffT) [QHJ68080.1]
GT83
  GUU84_14725 (ArnT) [QHJ66693.1]
GT119
  GUU84_03135 (FtsW) [QHJ64671.1]
  GUU84_05850 (MrdB) [QHJ65159.1]
GT120
  GUU84_22390 (WzyE) [QHJ68081.1]
GT121
  GUU84_21530 (RfaL) [QHJ67928.1]
GT126
  GUU84_13655 (WzY) [QHJ66498.1]
GTnc
  GUU84_13770 (WcaC) [QHJ66519.1]
  GUU84_05470 (NrfB) [QHJ65090.1]
CE4+GH153
  GUU84_08040 (PgaB) [QHJ65545.1]
CE8
  GUU84_06570 [QHJ65269.1]
CE9
  GUU84_06050 (NagA) [QHJ65188.1]
CE11
  GUU84_03170 (LpxC) [QHJ64678.1]
CEnc
  GUU84_02190 [QHJ64498.1]
  GUU84_11955 (ChbG) [QHJ66218.1]
CBM5+CBM5+CBM5+CBM5+CBM5+GH18
  GUU84_19930 (ChiA) [QHJ67630.1]
CBM34+GH13
  GUU84_04820 (MalZ) [QHJ64968.1]
CBM48+GH13
  GUU84_20400 (GlgB) [QHJ67721.1]
  GUU84_20395 (GlgX) [QHJ67720.1]
CBM50
  GUU84_16545 (KbP) [QHJ67021.1]
  GUU84_12585 (MepM) [QHJ66336.1]
  GUU84_17650 [QHJ67219.1]
  GUU84_16940 (NlpD) [QHJ67093.1]